DNA damage response > mismatch repair (MMR) > MLH1-PMS1 heterodimer > component MLH1
Medicago truncatula, MapMan bin assignment (PLAZA 5.0)

Identifier: 14.7.2.1
Parent bin: DNA damage response > mismatch repair (MMR) > MLH1-PMS1 heterodimer

Genes assigned to this bin (1):
- Medtr3g005810
